LPS lipid A biosynthesis in Natronosporangium hydrolyticum

Class: Bacterial outer membrane biogenesis. Proteins placed by automatic annotation (unreviewed entries).

Member: glucosamine-1-phosphate N-acetyltransferase (EC 2.3.1.157); UDP-N-acetylglucosamine diphosphorylase (EC 2.7.7.23). Genes: glmU (JQS43_03565, A0A895YM96)
  alpha-D-glucosamine 1-phosphate + acetyl-CoA = N-acetyl-alpha-D-glucosamine 1-phosphate + CoA + H(+) [RHEA:13725]
  N-acetyl-alpha-D-glucosamine 1-phosphate + UTP + H(+) = UDP-N-acetyl-alpha-D-glucosamine + diphosphate [RHEA:13509]
